Lipid IV(A) biosynthesis in Filimonas effusa

Class: Glycolipid biosynthesis. Proteins placed by automatic annotation (unreviewed entries).

Sub-pathway: lipid IV(A) from (3R)-3-hydroxytetradecanoyl-[acyl-carrier-protein] and UDP-N-acetyl-alpha-D-glucosamine
Step 2 of 6: UDP-3-O-acyl-N-acetylglucosamine deacetylase (EC 3.5.1.108); 3-hydroxyacyl-[acyl-carrier-protein] dehydratase (EC 4.2.1.59). Genes: lpxC (ESB13_14715, A0A4Q1D6L5)
  a UDP-3-O-[(3R)-3-hydroxyacyl]-N-acetyl-alpha-D-glucosamine + H2O = a UDP-3-O-[(3R)-3-hydroxyacyl]-alpha-D-glucosamine + acetate [RHEA:67816]
  a (3R)-hydroxyacyl-[ACP] = a (2E)-enoyl-[ACP] + H2O [RHEA:13097]
Step 6 of 6: tetraacyldisaccharide 4'-kinase (EC 2.7.1.130). Genes: lpxK (ESB13_05530, A0A4Q1DCK3)
  a lipid A disaccharide + ATP = a lipid IVA + ADP + H(+) [RHEA:67840]
